Organism: Rattus norvegicus

Receptors in cell-cell communication lists:
Btla (B- and T-lymphocyte attenuator): listed by ConnectomeDB2025; inferred from the human pair; PMID 15568026, 15647361, 34709351
Cd160: listed by ConnectomeDB2025; inferred from the human pair; PMID 18193050, 34709351

Ligand: Tnfrsf14